Organism: Candidatus Filomicrobium marinum strain Y, genome GCF_000981545.1 (Alphaproteobacteria); 1 of 25 orthologous groups of one pathway present.

- Tae4, Type VI secretion system amidase effector protein Tae4 (COG6044): YBN1229_RS02140 (WP_052743620.1, 183 aa)
Not found in this genome: TssA (COG3515), TssB (COG3516), TssC (COG3517), TssD (COG3157), TssE (COG3518), TssF (COG3519), TssG (COG3520), TssI (COG3501), TssJ (COG3521), TssK (COG3522), TssL (COG3455), TssM (COG3523), TssN (COG6047), TssO (COG6048), Fha1 (COG3456), PAAR (COG4104), TagF (COG3913), TagJ (COG4455), TagO (COG6040), Tai4 (COG6045), Tsi6 (COG6042), Tsi6 (COG6043), TsiV (COG6046), VasL (COG6041)

Pathway or system: Type VI secretion system.
